One subsystem of AGORA2 Eggerthella lenta DSM 15644, a genome-scale metabolic model of Eggerthella lenta DSM 15644, version 2.01: 7 reactions and 14 genes.

1. Erythrose 4-phosphate dehydrogenase, EC 1.2.1.72
   D-Erythrose 4-phosphate + H2O + NAD+ ⇌ 4-Phospho-D-erythronate + 2 H+ + NADH  (cytosol)
   Genes: Eggerthella_lenta_DSM15644.CDS.2402 or Eggerthella_lenta_DSM15644.CDS.2402_CDS

2. Pyridoxine biosynthesis glutamine amidotransferase, EC 2.4.2.-
   Glyceraldehyde 3-phosphate + L-glutamine + D-ribulose 5-phosphate(2-) → L-glutamate + 3 H2O + H+ + phosphate + Pyridoxal 5-phosphate  (cytosol)
   Genes: (Eggerthella_lenta_DSM15644.CDS.2611 or Eggerthella_lenta_DSM15644.CDS.2611_CDS) or (Eggerthella_lenta_DSM15644.CDS.2610 or Eggerthella_lenta_DSM15644.CDS.2610_CDS)

3. O-Phospho-4-hydroxy-L-threonine:2-oxoglutarate aminotransferase, EC 2.6.1.52
   L-glutamate + 2-Oxo-3-hydroxy-4-phosphobutanoate ⇌ 2-Oxoglutarate + O-Phospho-4-hydroxy-L-threonine  (cytosol)
   Genes: Eggerthella_lenta_DSM15644.CDS.179 or Eggerthella_lenta_DSM15644.CDS.179_CDS

4. 4-Hydroxy-L-threonine synthase, EC 4.2.3.1
   H2O + O-Phospho-4-hydroxy-L-threonine → 4-Hydroxy-L-threonine + phosphate  (cytosol)
   Genes: Eggerthella_lenta_DSM15644.CDS.1561_CDS or Eggerthella_lenta_DSM15644.CDS.1561

5. Pyridoxamine Kinase, EC 2.7.1.35
   ATP + Pyridoxamine → ADP + H+ + Pyridoxamine 5-phosphate  (cytosol)
   Genes: (Eggerthella_lenta_DSM15644.CDS.1378_CDS or Eggerthella_lenta_DSM15644.CDS.1378) or (Eggerthella_lenta_DSM15644.CDS.312 or Eggerthella_lenta_DSM15644.CDS.312_CDS)

6. Pyridoxal Kinase, EC 2.7.1.35
   ATP + Pyridoxal → ADP + H+ + Pyridoxal 5-phosphate  (cytosol)
   Genes: (Eggerthella_lenta_DSM15644.CDS.1378_CDS or Eggerthella_lenta_DSM15644.CDS.1378) or (Eggerthella_lenta_DSM15644.CDS.312 or Eggerthella_lenta_DSM15644.CDS.312_CDS)

7. Pyridoxine Kinase, EC 2.7.1.35
   ATP + Pyridoxine → ADP + H+ + Pyridoxine 5-phosphate  (cytosol)
   Genes: (Eggerthella_lenta_DSM15644.CDS.1378 or Eggerthella_lenta_DSM15644.CDS.1378_CDS) or (Eggerthella_lenta_DSM15644.CDS.312_CDS or Eggerthella_lenta_DSM15644.CDS.312)

Genes: Eggerthella_lenta_DSM15644.CDS.1561_CDS, Eggerthella_lenta_DSM15644.CDS.1561, Eggerthella_lenta_DSM15644.CDS.2402, Eggerthella_lenta_DSM15644.CDS.2402_CDS, Eggerthella_lenta_DSM15644.CDS.179, Eggerthella_lenta_DSM15644.CDS.179_CDS, Eggerthella_lenta_DSM15644.CDS.2611, Eggerthella_lenta_DSM15644.CDS.2611_CDS, Eggerthella_lenta_DSM15644.CDS.2610, Eggerthella_lenta_DSM15644.CDS.2610_CDS, Eggerthella_lenta_DSM15644.CDS.1378_CDS, Eggerthella_lenta_DSM15644.CDS.1378, Eggerthella_lenta_DSM15644.CDS.312, Eggerthella_lenta_DSM15644.CDS.312_CDS

Subsystem: Vitamin B6 metabolism